Mitosis

Organism: Populus trichocarpa
Source: Plant Reactome R-PTI-9640713; GO: mitotic cell cycle (GO:0000278)

Inferred computationally, by protein orthology, from the curated rice pathway; names of forms and residue numbers follow that pathway's proteins.

Parent pathway: Cell cycle
Contains the pathways:
- G1 phase (followed by: G1/S transition)
- G1/S transition (followed by: S phase)
- S phase

Members (sub-pathways included) (70): LOC112323674, LOC18094485, LOC18095449, LOC18096243, LOC18096982, LOC18098100, LOC18098692, LOC18099602, LOC18100155, LOC18100342, LOC18100495, LOC18100764, LOC18102432, LOC18104838, LOC18105740, LOC7454020, LOC7454686, LOC7455664, LOC7456349, LOC7458146, LOC7460071, LOC7460974, LOC7462589, LOC7462617, LOC7463320, LOC7463392, LOC7465237, LOC7465625, LOC7466004, LOC7466453, LOC7466858, LOC7466948, LOC7467361, LOC7471100, LOC7471482, LOC7472118, LOC7472571, LOC7472581, LOC7472682, LOC7476401, LOC7478539, LOC7478554, LOC7479266, LOC7479528, LOC7481211, LOC7481501, LOC7483107, LOC7483976, LOC7486662, LOC7488381, LOC7488629, LOC7488964, LOC7489472, LOC7490056, LOC7490330, LOC7491062, LOC7491255, LOC7491459, LOC7492059, LOC7494090, LOC7494491, LOC7495305, LOC7496941, Potri.002G080100.v4.1, Potri.005G157800.v4.1, Potri.006G211900.v4.1, Potri.006G212100.v4.1, Potri.008G056200.v4.1, Potri.013G000700.v4.1, RBL901